EMBL GEMs Rothia nasimurium PT 32: Vitamins and Cofactor Biosynthesis
Organism: Rothia nasimurium PT 32
3 reactions and 3 genes.
The model file names no subsystems; reactions are grouped by the subsystem or pathway that their identifiers have in BiGG, VMH, KEGG or MetaCyc, so a group may be only a fragment of its pathway.

reaction | equation | compartment | EC | gene rule | PMID
Acyl Carrier Protein Synthase | CoA + H2O -> 2 H+ + Pantetheine 4'-phosphate + Adenosine 3',5'-bisphosphate | cytosol | 3.6.1.- | WP_083091985.1 | -
2C-methyl-D-erythritol 2,4 cyclodiphosphate dehydratase | 2-C-methyl-D-erythritol 2,4-cyclodiphosphate + H+ + Ferredoxin (reduced form 4:2) -> 1-hydroxy-2-methyl-2-(E)-butenyl 4-diphosphate + H2O + Ferredoxin (oxidized form 4:2) | cytosol | - | WP_083093500.1 | -
Phosphopantothenate-cysteine ligase | D-4'-Phosphopantothenate + CTP + L-Cysteine -> N-((R)-4-Phosphopantothenoyl)-L-cysteine + CDP + H+ + Phosphate | cytosol | 6.3.2.5 | WP_083091071.1 | -